MapMan bin: Protein homeostasis > autophagy > phagophore expansion > membrane shuttling > ATG9-2-18 membrane-recruiting complex > component ATG9
Species: Hordeum vulgare
Database: MapMan bin assignment (PLAZA 5.0)
Identifier: 19.3.3.5.1.1
Parent bin: Protein homeostasis > autophagy > phagophore expansion > membrane shuttling > ATG9-2-18 membrane-recruiting complex

Genes assigned to this bin (1):
- Horvu_MOREX_4H01G352400
